FAD biosynthesis in Planctopirus limnophila DSM 3776

Class: Cofactor biosynthesis. Proteins placed by automatic annotation (unreviewed entries).

Sub-pathway: FAD from FMN
Step 1 of 1: FAD synthase (EC 2.7.7.2); riboflavin kinase (EC 2.7.1.26). Genes: Plim_0714 (D5SRM7)
  FMN + ATP + H(+) = FAD + diphosphate [RHEA:17237]
  riboflavin + ATP = FMN + ADP + H(+) [RHEA:14357]
